Organism: Homo sapiens

Predicted complexes listed under this subunit:
- URI1, DNAAF10, [this subunit], PIH1D1, UXT [hu.MAP]
- GH2, METAP1, ZNG1F, ZNG1B, ZNG1A, [this subunit] [hu.MAP2]
- URI1, LRCH3, DNAAF10, [this subunit], PDRG1, PIH1D1, UXT [hu.MAP]
- URI1, LRCH3, DNAAF10, [this subunit], POLR3E, PIH1D1, UXT [hu.MAP]
- URI1, DNAAF10, [this subunit], PDRG1, PIH1D1, UXT, PFDN2 [hu.MAP2]
- URI1, TIPARP, DNAAF10, [this subunit], PDRG1, PIH1D1, UXT, PFDN2 [hu.MAP2]
- PFDN6, PFDN1, URI1, VBP1, TIPARP, MARCHF9, DNAAF10, PFDN5, [this subunit], PFDN4, PDRG1, PIH1D1, UXT, PFDN2 [hu.MAP2]

Subunit: RPAP3